Organism: Lonicera japonica
Source: MapMan bin assignment (PLAZA 5.0)

Genes assigned to this bin (5):
Lj1C1010T9, Lj6A651G58, Lj5C221T14, Lj2A244T66, Lj3A914G82

MapMan bin: Carbohydrate metabolism > plastidial glycolysis > pyruvate kinase
Identifier: 3.12.8
Parent bin: Carbohydrate metabolism > plastidial glycolysis
